AMP biosynthesis via de novo pathway in Arenimonas caeni

Class: Purine metabolism. Proteins placed by automatic annotation (unreviewed entries).

Sub-pathway: AMP from IMP
Step 1 of 2: adenylosuccinate synthase (EC 6.3.4.4). Genes: purA (C6N40_00585, A0A2P6MCE3)
  IMP + L-aspartate + GTP = N(6)-(1,2-dicarboxyethyl)-AMP + GDP + phosphate + 2 H(+) [RHEA:15753]
Step 2 of 2: adenylosuccinate lyase (EC 4.3.2.2). Genes: C6N40_08680 (A0A2P6M7Z3)
  N(6)-(1,2-dicarboxyethyl)-AMP = fumarate + AMP [RHEA:16853]
  (2S)-2-[5-amino-1-(5-phospho-beta-D-ribosyl)imidazole-4-carboxamido]succinate = 5-amino-1-(5-phospho-beta-D-ribosyl)imidazole-4-carboxamide + fumarate [RHEA:23920]
